# prostaglandin D2 signaling pathway

Organism: Rattus rattus
Source: Rat Genome Database Pathway Ontology annotations
Evidence codes: ISO sequence orthology

Prostaglandin D2 signaling exerts important functions in the central nervous system (CNS) that among others, include the regulation of sleep and the perception of pain. The two D2 receptors are G-protein coupled receptors (GPCR).

Genes annotated directly: ISO from SMPDB (6):
- Adcy2 (adenylate cyclase 2)
- Gnas (GNAS complex locus)
- Gnb1 (G protein subunit beta 1)
- Gng12 (G protein subunit gamma 12)
- Prkacb (protein kinase cAMP-activated catalytic subunit beta)
- Ptgdr (prostaglandin D2 receptor)

Identifier: PW:0001530
Parent terms: is a prostaglandin signaling pathway
